Butanoate metabolism in Mycobacterium fortuitum CT6
Subsystem of EMBL GEMs Mycobacterium fortuitum CT6, a genome-scale metabolic model of Mycobacterium fortuitum CT6. It holds 4 reactions and 6 genes.
The model file names no subsystems; reactions are grouped by the subsystem or pathway that their identifiers have in BiGG, VMH, KEGG or MetaCyc, so a group may be only a fragment of its pathway.

1. R R  butanediol dehydrogenase (BTDD_RR), EC 1.1.1.4
   Nicotinamide adenine dinucleotide + R R 2 3 Butanediol <-> H+ + Nicotinamide adenine dinucleotide - reduced + R Acetoin  (cytosol)
   Genes: OF855_RS22225

2. Acetoin dehydrogenase (ACTD), EC 1.1.1.303
   Nicotinamide adenine dinucleotide + R Acetoin -> H+ + Nicotinamide adenine dinucleotide - reduced + Diacetyl  (cytosol)
   Genes: fabG

3. Acetoin dehydrogenase (ACTDa)
   Nicotinamide adenine dinucleotide phosphate + R Acetoin -> H+ + Nicotinamide adenine dinucleotide phosphate - reduced + Diacetyl  (cytosol)
   Genes: fabG

4. HCO3 equilibration reaction (HCO3E), EC 4.2.1.1
   CO2 + H2O <-> H+ + Bicarbonate  (cytosol)
   Genes: WP_003883611.1 or OF855_RS27390 or WP_054601041.1 or OF855_RS21995 (can also be spontaneous)